Organism: Desulfosporosinus hippei DSM 8344. Proteins placed by automatic annotation (unreviewed entries).

Sub-pathway: cob(II)yrinate a,c-diamide from sirohydrochlorin (anaerobic route)
Step 6 of 10: cobalt-precorrin-5B (C(1))-methyltransferase (EC 2.1.1.195). Genes: cbiD (SAMN05443529_10822, A0A1G7YD51)
  Co-precorrin-5B + S-adenosyl-L-methionine = Co-precorrin-6A + S-adenosyl-L-homocysteine [RHEA:26285]
Step 10 of 10: cobyrinate a,c-diamide synthase (glutamine-hydrolyzing) (EC 6.3.5.11). Genes: cbiA (SAMN05443529_1083, A0A1G7YBX7), cbiA (SAMN05443529_110127, A0A1G8A7H6)
  cob(II)yrinate + 2 L-glutamine + 2 ATP + 2 H2O = cob(II)yrinate a,c diamide + 2 L-glutamate + 2 ADP + 2 phosphate + 2 H(+) [RHEA:26289]

Sub-pathway: adenosylcobalamin from cob(II)yrinate a,c-diamide
Step 5 of 7: adenosylcobinamide-phosphate guanylyltransferase (EC 2.7.7.62); adenosylcobinamide kinase (EC 2.7.1.156). Genes: SAMN05443529_12165 (A0A1G8G5G7)
  adenosylcob(III)inamide phosphate + GTP + H(+) = adenosylcob(III)inamide-GDP + diphosphate [RHEA:22712]
  adenosylcob(III)inamide + GTP = adenosylcob(III)inamide phosphate + GDP + H(+) [RHEA:15765]
  adenosylcob(III)inamide + ATP = adenosylcob(III)inamide phosphate + ADP + H(+) [RHEA:15769]
Step 7 of 7: adenosylcobinamide-GDP ribazoletransferase (EC 2.7.8.26). Genes: cobS (SAMN05443529_12166, A0A1G8G5I1)
  alpha-ribazole + adenosylcob(III)inamide-GDP = adenosylcob(III)alamin + GMP + H(+) [RHEA:16049]
  alpha-ribazole 5'-phosphate + adenosylcob(III)inamide-GDP = adenosylcob(III)alamin 5'-phosphate + GMP + H(+) [RHEA:23560]

Not placed at a step:
Other members. Genes: cbiN (SAMN05443529_105146, A0A1G7WGA6), SAMN05443529_105143 (A0A1G7WGC2), cbiM (SAMN05443529_105147, A0A1G7WGF2), SAMN05443529_1088 (A0A1G7YBU7), cobQ (SAMN05443529_1085, A0A1G7YBY8), cobD (SAMN05443529_1084, A0A1G7YC22), SAMN05443529_1086 (A0A1G7YC84), SAMN05443529_10813 (A0A1G7YCB1), SAMN05443529_10812 (A0A1G7YCB7), SAMN05443529_1089 (A0A1G7YCF7), SAMN05443529_10811 (A0A1G7YCQ1)

Pathway: adenosylcobalamin biosynthesis (cofactor biosynthesis) in Desulfosporosinus hippei DSM 8344.
